Glycerophospholipid metabolism - Methylobacterium fujisawaense
KEGG pathway mfuj00564
Organism: Methylobacterium fujisawaense (Prokaryotes > Bacteria > Alphaproteobacteria > Methylobacterium)
Genes are placed on KEGG's reference pathway by orthology. The organism may not use every step.
Only part of this genome's gene assignments is listed here.
Class: Metabolism > Lipid metabolism

Reactions
* sn-Glycerol 3-phosphate <=> Glycerone phosphate. sn-Glycerol 3-phosphate + FAD <=> Glycerone phosphate + FADH2 (R00848, EC 1.1.5.3). Catalysed by glycerol-3-phosphate dehydrogenase: glpD (ABC766_28930).
* sn-Glycerol 3-phosphate => 1-Acyl-sn-glycerol 3-phosphate. Acyl phosphate + sn-Glycerol 3-phosphate <=> 1-Acyl-sn-glycerol 3-phosphate + Orthophosphate (R12241, EC 2.3.1.275). Catalysed by acyl phosphate:glycerol-3-phosphate acyltransferase: plsY (ABC766_06915).
* Ethanolamine <=> Acetaldehyde. Ethanolamine <=> Acetaldehyde + Ammonia (R00749, EC 4.3.1.7). Catalysed by ethanolamine ammonia-lyase small subunit: eutC (ABC766_22670), eutC (ABC766_23515).
* CDP-diacylglycerol => Phosphatidate. CDP-diacylglycerol + H2O <=> CMP + Phosphatidate (R01797, EC 3.6.1.26). Catalysed by CDP-diacylglycerol pyrophosphatase: ABC766_14325, ABC766_17090.
* CDP-diacylglycerol => Phosphatidylglycerophosphate. CDP-diacylglycerol + sn-Glycerol 3-phosphate <=> CMP + Phosphatidylglycerophosphate (R01801, EC 2.7.8.5). Catalysed by CDP-diacylglycerol---glycerol-3-phosphate 3-phosphatidyltransferase: pgsA (ABC766_12400).
